L-proline biosynthesis in Sesamum indicum

Class: Amino-acid biosynthesis. Proteins placed by automatic annotation (unreviewed entries).

Sub-pathway: L-glutamate 5-semialdehyde from L-glutamate
Step 2 of 2: glutamate-5-semialdehyde dehydrogenase (EC 1.2.1.41); glutamate 5-kinase (EC 2.7.2.11). Genes: LOC105160941 (A0A6I9T069), LOC105161590 (A0A6I9T240), LOC105167125 (A0A6I9TNU0)
  L-glutamate 5-semialdehyde + phosphate + NADP(+) = L-glutamyl 5-phosphate + NADPH + H(+) [RHEA:19541]
  L-glutamate + ATP = L-glutamyl 5-phosphate + ADP [RHEA:14877]

Sub-pathway: L-glutamate 5-semialdehyde from L-ornithine
Step 1 of 1: ornithine aminotransferase (EC 2.6.1.13). Genes: LOC105175741 (A0A6I9UEA5)
  a 2-oxocarboxylate + L-ornithine = L-glutamate 5-semialdehyde + an L-alpha-amino acid [RHEA:13877]

Sub-pathway: L-proline from L-glutamate 5-semialdehyde
Step 1 of 1: pyrroline-5-carboxylate reductase (EC 1.5.1.2). Genes: LOC105162585 (A0A6I9TE39)
  L-proline + NAD(+) = (S)-1-pyrroline-5-carboxylate + NADH + 2 H(+) [RHEA:14105]
  L-proline + NADP(+) = (S)-1-pyrroline-5-carboxylate + NADPH + 2 H(+) [RHEA:14109]
